Organism: Catenovulum agarivorans DS-2. Proteins placed by automatic annotation (unreviewed entries).

Sub-pathway: 7,8-diaminononanoate from 8-amino-7-oxononanoate (SAM route)
Step 1 of 1: adenosylmethionine--8-amino-7-oxononanoate transaminase (EC 2.6.1.62). Genes: bioA (DS2_16654, W7QT62)
  (8S)-8-amino-7-oxononanoate + S-adenosyl-L-methionine = S-adenosyl-4-methylsulfanyl-2-oxobutanoate + (7R,8S)-7,8-diammoniononanoate [RHEA:16861]

Sub-pathway: biotin from 7,8-diaminononanoate
Step 1 of 2: dethiobiotin synthase (EC 6.3.3.3). Genes: bioD (DS2_16674, W7Q763)
  (7R,8S)-7,8-diammoniononanoate + CO2 + ATP = (4R,5S)-dethiobiotin + ADP + phosphate + 3 H(+) [RHEA:15805]
Step 2 of 2: biotin synthase (EC 2.8.1.6). Genes: bioB (DS2_16659, W7Q9H2)
  (4R,5S)-dethiobiotin + (sulfur carrier)-SH + 2 reduced [2Fe-2S]-[ferredoxin] + 2 S-adenosyl-L-methionine = (sulfur carrier)-H + biotin + 2 5'-deoxyadenosine + 2 L-methionine + 2 oxidized [2Fe-2S]-[ferredoxin] [RHEA:22060]

Not placed at a step:
Member: pimeloyl-[acyl-carrier protein] methyl ester esterase (EC 3.1.1.85). Genes: bioH (DS2_03610, W7QF86)
  6-carboxyhexanoyl-[ACP] methyl ester + H2O = 6-carboxyhexanoyl-[ACP] + methanol + H(+) [RHEA:42700]

Pathway: biotin biosynthesis (cofactor biosynthesis) in Catenovulum agarivorans DS-2.
